# Chromatin organisation > nucleosome remodeling > other chromatin remodeling activities > Rad5/16-like group > chromatin remodeling factor (Rad5-like)

Organism: Fragaria vesca
Source: MapMan bin assignment (PLAZA 5.0)

Genes assigned to this bin (1):
- FvH4_6g42970

Identifier: 12.4.8.3.2
Parent bin: Chromatin organisation > nucleosome remodeling > other chromatin remodeling activities > Rad5/16-like group
